A KEGG organism pathway
Organism: Podospora bellae-mahoneyi (Eukaryotes > Fungi > Ascomycetes > Sordariomycetes)
Genes are placed on KEGG's reference pathway by orthology. The organism may not use every step.
Only part of this genome's gene assignments is listed here.

## Interactions and regulation (reference wiring, genes placed by orthology)
- SNC2 activates the complex of tlg2 + vti1.
- YKT6 activates vti1.
- SEC22 activates SEC20.

## Genes
- tlg2 (QC761_212300): syntaxin 16 [K08489]
- sed5 (QC761_121090): syntaxin 5 [K08490]
- vti1 (QC761_111030): vesicle transport through interaction with t-SNAREs 1 [K08493]
- GOS1 (QC761_113410): Golgi SNAP receptor complex member 1 [K08495]
- BOS1 (QC761_300010): Golgi SNAP receptor complex member 2 [K08496]
- SEC20 (QC761_107810): protein transport protein SEC20 [K08497]
- SNC2 (QC761_114625): vesicle-associated membrane protein 4 [K08513]
- YKT6 (QC761_706890): synaptobrevin homolog YKT6 [K08516]
- SEC22 (QC761_205670): vesicle transport protein SEC22 [K08517]

The pathway described above: SNARE interactions in vesicular transport - Podospora bellae-mahoneyi
KEGG pathway pbel04130
Class: Genetic Information Processing > Folding, sorting and degradation
